Organism: Furnarius figulus. Proteins placed by automatic annotation (unreviewed entries).

Sub-pathway: FAD from FMN
Step 1 of 1: FAD synthase (EC 2.7.7.2). Genes: Flad1 (FURFIG_R01729, A0A7K5B100)
  FMN + ATP + H(+) = FAD + diphosphate [RHEA:17237]

Pathway: FAD biosynthesis (cofactor biosynthesis) in Furnarius figulus.
